Tricarboxylic acid cycle in Ectopseudomonas guguanensis

Class: Carbohydrate metabolism. Proteins placed by automatic annotation (unreviewed entries).

Sub-pathway: succinate from succinyl-CoA (ligase route)
Step 1 of 1: succinate--CoA ligase (ADP-forming) (EC 6.2.1.5); succinate--CoA ligase (GDP-forming) (EC 6.2.1.4). Genes: sucC (SAMN05216213_103264, A0A1H0RHS2), sucD (SAMN05216213_103265, A0A1H0RHY4)
  succinate + ATP + CoA = succinyl-CoA + ADP + phosphate [RHEA:17661]
  GTP + succinate + CoA = succinyl-CoA + GDP + phosphate [RHEA:22120]

Sub-pathway: fumarate from succinate (eukaryal route)
Step 1 of 1: succinate dehydrogenase (EC 1.3.5.1). Genes: SAMN05216213_103257 (A0A1H0RHL9)
  a quinone + succinate = fumarate + a quinol [RHEA:40523]

Sub-pathway: (S)-malate from fumarate
Step 1 of 1: fumarate hydratase (EC 4.2.1.2). Genes: fumC (SAMN05216213_101112, A0A1H0JSR0)
  (S)-malate = fumarate + H2O [RHEA:12460]

Sub-pathway: oxaloacetate from (S)-malate (quinone route)
Step 1 of 1: malate dehydrogenase (quinone) (EC 1.1.5.4). Genes: mqo (SAMN05216213_107152, A0A1H0WL88), mqo (SAMN05216213_110177, A0A1H0X8F4), mqo (SAMN05216213_11493, A0A1H0XF88)
  (S)-malate + a quinone = a quinol + oxaloacetate [RHEA:46012]

Sub-pathway: isocitrate from oxaloacetate
Step 1 of 2: citrate synthase (unknown stereospecificity) (EC 2.3.3.16); citrate (Si)-synthase (EC 2.3.3.1). Genes: SAMN05216213_103254 (A0A1H0RGY0)
  oxaloacetate + acetyl-CoA + H2O = citrate + CoA + H(+) [RHEA:16845]
Step 1 of 2: citrate synthase (unknown stereospecificity) (EC 2.3.3.16); citrate (Si)-synthase (EC 2.3.3.1); 2-methylcitrate synthase (EC 2.3.3.5). Genes: SAMN05216213_11384 (A0A1H0XE18)
  oxaloacetate + acetyl-CoA + H2O = citrate + CoA + H(+) [RHEA:16845]
  propanoyl-CoA + oxaloacetate + H2O = (2S,3S)-2-methylcitrate + CoA + H(+) [RHEA:23780]
Step 2 of 2: aconitate hydratase (EC 4.2.1.3). Genes: SAMN05216213_106155 (A0A1H0W0V2)
  citrate = D-threo-isocitrate [RHEA:10336]
Step 2 of 2: aconitate hydratase (EC 4.2.1.3); 2-methylisocitrate dehydratase (EC 4.2.1.99). Genes: SAMN05216213_103181 (A0A1H0R557)
  citrate = D-threo-isocitrate [RHEA:10336]
  (2S,3R)-3-hydroxybutane-1,2,3-tricarboxylate = 2-methyl-cis-aconitate + H2O [RHEA:17941]

Not placed at a step:
Other members. Genes: SAMN05216213_103256 (A0A1H0RHJ2)
